Organism: Anoxybacteroides tepidamans. Proteins placed by automatic annotation (unreviewed entries).

Sub-pathway: L-ornithine and urea from L-arginine
Step 1 of 1: arginase (EC 3.5.3.1). Genes: HNQ34_003070 (A0A7W8MWH5)
  L-arginine + H2O = urea + L-ornithine [RHEA:20569]

Pathway: urea cycle (nitrogen metabolism) in Anoxybacteroides tepidamans.
